1-deoxy-D-xylulose 5-phosphate biosynthesis in Chitinilyticum piscinae

Class: Metabolic intermediate biosynthesis. Proteins placed by automatic annotation (unreviewed entries).

Sub-pathway: 1-deoxy-D-xylulose 5-phosphate from D-glyceraldehyde 3-phosphate and pyruvate
Step 1 of 1: 1-deoxy-D-xylulose-5-phosphate synthase (EC 2.2.1.7). Genes: dxs (INR99_05390, A0A8J7K9W7)
  D-glyceraldehyde 3-phosphate + pyruvate + H(+) = 1-deoxy-D-xylulose 5-phosphate + CO2 [RHEA:12605]
